Glyoxylate cycle in Azospirillum lipoferum 4B

Class: Carbohydrate metabolism. Proteins placed by automatic annotation (unreviewed entries).

Sub-pathway: (S)-malate from isocitrate
Step 2 of 2: malate synthase (EC 2.3.3.9). Genes: aceB (AZOLI_0237, G7Z858), glcB (AZOLI_p30247, G7ZEF1)
  glyoxylate + acetyl-CoA + H2O = (S)-malate + CoA + H(+) [RHEA:18181]
